Alginate biosynthesis in Algibacter pectinivorans

Class: Glycan biosynthesis. Proteins placed by automatic annotation (unreviewed entries).

Other members. Genes: SAMN04487987_102236 (A0A1I1NE31)
